Methylacidiphilum caldifontis IT6
=================================

Carbohydrate-active enzymes of this genome, by CAZy family (locus or protein name [GenBank protein]).
Taxonomy ID: 2795386
Lineage: cellular organisms; Bacteria; Pseudomonadati; PVC group; Verrucomicrobiota; Methylacidiphilae; Methylacidiphilales; Methylacidiphilaceae; Methylacidiphilum (ex Ratnadevi et al. 2023)
Glycoside Hydrolases (GH) in 22 proteins; GlycosylTransferases (GT) in 48 proteins; Carbohydrate Esterases (CE) in 3 proteins; Carbohydrate-Binding Modules (CBM) in 5 proteins

GH1
  IT6_01865 [QSR89065.1]
GH3
  IT6_07140 (BglX) [QSR88158.1]
  IT6_08725 [QSR88447.1]
GH13
  IT6_04750 [QSR89582.1]
  IT6_01590 (TreY) [QSR89017.1]
  IT6_01580 (TreS) [QSR89700.1]
  IT6_00270 (fragment) [QSR88785.1]
GH15
  IT6_00370 [QSR88803.1]
GH23
  IT6_06880 [QSR88109.1]
GH57
  IT6_00265 [QSR88784.1]
  IT6_04480 [QSR89535.1]
  IT6_04475 [QSR89534.1]
  IT6_09640 [QSR88610.1]
GH77
  IT6_01900 [QSR89072.1]
GH171
  IT6_00120 [QSR88759.1]
  IT6_02440 [QSR89164.1]
GH176
  IT6_02145 [QSR89111.1]
GH186
  IT6_09285 [QSR88544.1]
  IT6_09290 [QSR88545.1]
GT2
  IT6_02290 [QSR89138.1]
  IT6_07835 [QSR88285.1]
  IT6_07000 [QSR88131.1]
  IT6_09480 [QSR88580.1]
  IT6_09535 [QSR88591.1]
  IT6_07830 [QSR88284.1]
  IT6_07690 [QSR88261.1]
  IT6_04995 [QSR89623.1]
  IT6_07820 [QSR88282.1]
  IT6_09300 (MdoH) [QSR88547.1]
  IT6_02765 [QSR89224.1]
  IT6_10380 [QSR88734.1]
  IT6_05735 [QSR87906.1]
  IT6_09870 [QSR88651.1]
  IT6_07840 [QSR88286.1]
GT2+GTnc
  IT6_03980 [QSR89725.1]
GT4
  IT6_04730 [QSR89579.1]
  IT6_09545 [QSR88593.1]
  IT6_05005 [QSR89625.1]
  IT6_09520 (fragment) [QSR88588.1]
  IT6_02150 [QSR89112.1]
  IT6_00350 [QSR88799.1]
  IT6_00260 [QSR88783.1]
  IT6_00815 [QSR88883.1]
  IT6_09530 [QSR88590.1]
  IT6_04715 [QSR89577.1]
  IT6_03555 [QSR89367.1]
  IT6_07815 [QSR88281.1]
  IT6_08640 [QSR88432.1]
  IT6_09490 [QSR88582.1]
GT5
  IT6_05935 (GlgA) [QSR87944.1]
GT9
  IT6_01795 [QSR89052.1]
  IT6_07365 [QSR88201.1]
  IT6_04295 (WaaF) [QSR89503.1]
GT19
  IT6_08265 (LpxB) [QSR88363.1]
GT28
  IT6_01860 [QSR89064.1]
  IT6_09200 [QSR88529.1]
  IT6_10340 (MurG) [QSR88728.1]
GT30
  IT6_08765 [QSR88454.1]
GT35
  IT6_03435 [QSR89344.1]
  IT6_02435 (GlgP) (fragment) [QSR89163.1]
  IT6_07495 (GlgP) [QSR88226.1]
GT83
  IT6_08105 [QSR88333.1]
GT119
  IT6_08845 [QSR88467.1]
  IT6_10335 [QSR88727.1]
GTnc+GT2
  IT6_03900 [QSR89433.1]
CE4
  IT6_07780 [QSR88277.1]
CE9
  IT6_02990 [QSR89265.1]
CE11
  IT6_05215 [QSR89751.1]
CBM48+GH13
  IT6_01560 (GlgB) [QSR89013.1]
  IT6_03815 (GlgX) [QSR89417.1]
  IT6_01585 (TreZ) [QSR89016.1]
CBM50
  IT6_05795 [QSR87917.1]
CBM50+CBM50
  IT6_10330 [QSR88726.1]